EMBL GEMs Desulfurispora thermophila DSM 16022: Glutamate metabolism
Organism: Desulfurispora thermophila DSM 16022
4 reactions and 9 genes.
The model file names no subsystems; reactions are grouped by the subsystem or pathway that their identifiers have in BiGG, VMH, KEGG or MetaCyc, so a group may be only a fragment of its pathway.

1. Glutamine synthetase, EC 6.3.1.2
   ATP + L-Glutamate + Ammonium → ADP + L-Glutamine + H+ + Phosphate  (cytosol)
   Genes: WP_018084707.1 or WP_051070583.1

2. Glutamate synthase (NADPH), EC 1.4.1.13
   2-Oxoglutarate + L-Glutamine + H+ + NADPH → 2 L-Glutamate + NADP+  (cytosol)
   Genes: (WP_018084709.1 and WP_018084710.1) or (WP_018086186.1 and WP_018086590.1) or (WP_018086587.1 and WP_018086590.1)

3. Glutamate Decarboxylase, EC 4.1.1.15
   L-Glutamate + H+ → 4-Aminobutanoate + CO2  (cytosol)
   Genes: WP_018086363.1

4. Glutamate dehydrogenase  NAD, EC 1.4.1.4
   L-Glutamate + H2O + NAD+ → 2-Oxoglutarate + H+ + NADH + Ammonium  (cytosol)
   Genes: WP_018085286.1